Coenzyme metabolism > iron-sulfur cluster assembly machinery > cytosolic CIA system > transfer phase > assembly factor (NAR1)
Malus domestica, MapMan bin assignment (PLAZA 5.0)

Identifier: 7.11.3.2.4
Parent bin: Coenzyme metabolism > iron-sulfur cluster assembly machinery > cytosolic CIA system > transfer phase

Genes assigned to this bin (2):
- MD00G1058500
- MD10G1336400
